Pathway: JAK-STAT signaling pathway - Zalophus californianus (California sea lion)
KEGG pathway zca04630
Organism: Zalophus californianus (California sea lion) (Eukaryotes > Animals > Mammals > Carnivora)
The steps and any description are KEGG's general ones. This genome's genes are matched to them by orthology.
Class: Environmental Information Processing > Signal transduction

[Interactions and regulation (reference wiring, genes placed by orthology)]
* IL2 group (IL2, IL4, IL7, IL9, IL15, IL21, TSLP) activates the complex of IL2RA group (IL2RA, IL2RB, IL2RG, IL4R, IL7R, IL9R, IL15RA, IL21R, CRLF2) + JAK1/JAK3.
* The complex of IL2RA group + JAK1/JAK3 activates STAT1 group (STAT1, STAT3, STAT5B, STAT6, 113939059 [STAT5A]) by phosphorylation.
* STAT1 group changes state to STAT1 group.
* STAT1 group induces expression of CISH, SOCS1 group (SOCS1, SOCS2, SOCS3, SOCS4, SOCS5, SOCS6, SOCS7), BCL2, BCL2L1, MCL1/113932555 [MCL1]/118356016 [MCL1], PIM1, MYC, CCND1/CCND2/CCND3, CDKN1A, AOX1/113919964 [AOX]/113920864 [AOX] and GFAP.
* CISH inhibits STAT1 group, STAT5B/113939059 [STAT5A], STAT1/STAT3/STAT6, STAT3, STAT3/STAT4, STAT3/STAT5B/113939059 [STAT5A], STAT1/STAT2 and STAT1/STAT3.
* STAT3 changes state to STAT3.
* STAT3 induces expression of CISH, SOCS1 group, BCL2, BCL2L1, MCL1/113932555 [MCL1]/118356016 [MCL1], PIM1, MYC, CCND1/CCND2/CCND3, CDKN1A, AOX1/113919964 [AOX]/113920864 [AOX] and GFAP.
* SOCS1 group inhibits JAK1/JAK3, JAK2, the complex of JAK1/JAK2 + TYK2, the complex of JAK1/JAK3 + TYK2, the complex of JAK2 + TYK2, the complex of JAK1 + TYK2 and JAK1/JAK2.
* JAK1/JAK3 activates PTPN11/113934090 [PTPN11] and PIK3CB group (PIK3CB, PIK3CA, PIK3CD, PIK3R3, PIK3R2, PIK3R1) by phosphorylation.
* PIK3CB group indirectly activates AKT1/AKT3/AKT2.
* AKT1/AKT3/AKT2 indirectly activates MTOR.
* The complex of JAK1/JAK3 + TYK2 activates PTPN11/113934090 [PTPN11] and PIK3CB group by phosphorylation.
* The complex of JAK1/JAK2 + TYK2 activates PTPN11/113934090 [PTPN11] and PIK3CB group by phosphorylation.
* JAK2 activates PTPN11/113934090 [PTPN11] and PIK3CB group by phosphorylation.
* The complex of JAK1 + TYK2 activates PTPN11/113934090 [PTPN11] and PIK3CB group by phosphorylation.
* The complex of JAK2 + TYK2 activates PTPN11/113934090 [PTPN11] and PIK3CB group by phosphorylation.
* JAK1/JAK2 activates PTPN11/113934090 [PTPN11] and PIK3CB group by phosphorylation.
* STAT1/STAT3/STAT6 changes state to STAT1/STAT3/STAT6.
* STAT1/STAT3/STAT6 induces expression of CISH, SOCS1 group, BCL2, BCL2L1, MCL1/113932555 [MCL1]/118356016 [MCL1], PIM1, MYC, CCND1/CCND2/CCND3, CDKN1A, AOX1/113919964 [AOX]/113920864 [AOX] and GFAP.
* STAT5B/113939059 [STAT5A] changes state to STAT5B/113939059 [STAT5A].
* STAT5B/113939059 [STAT5A] induces expression of CISH, SOCS1 group, BCL2, BCL2L1, MCL1/113932555 [MCL1]/118356016 [MCL1], PIM1, MYC, CCND1/CCND2/CCND3, CDKN1A, AOX1/113919964 [AOX]/113920864 [AOX] and GFAP.
* STAT1/STAT2 changes state to STAT1/STAT2.
* STAT1/STAT2 induces expression of CISH, SOCS1 group, BCL2, BCL2L1, MCL1/113932555 [MCL1]/118356016 [MCL1], PIM1, MYC, CCND1/CCND2/CCND3, CDKN1A, AOX1/113919964 [AOX]/113920864 [AOX] and GFAP.
* STAT3/STAT5B/113939059 [STAT5A] changes state to STAT3/STAT5B/113939059 [STAT5A].
* STAT3/STAT5B/113939059 [STAT5A] induces expression of CISH, SOCS1 group, BCL2, BCL2L1, MCL1/113932555 [MCL1]/118356016 [MCL1], PIM1, MYC, CCND1/CCND2/CCND3, CDKN1A, AOX1/113919964 [AOX]/113920864 [AOX] and GFAP.
* STAT3/STAT4 changes state to STAT3/STAT4.
* STAT3/STAT4 induces expression of CISH, SOCS1 group, BCL2, BCL2L1, MCL1/113932555 [MCL1]/118356016 [MCL1], PIM1, MYC, CCND1/CCND2/CCND3, CDKN1A, AOX1/113919964 [AOX]/113920864 [AOX] and GFAP.
* STAT1/STAT3 changes state to STAT1/STAT3.
* STAT1/STAT3 induces expression of CISH, SOCS1 group, BCL2, BCL2L1, MCL1/113932555 [MCL1]/118356016 [MCL1], PIM1, MYC, CCND1/CCND2/CCND3, CDKN1A, AOX1/113919964 [AOX]/113920864 [AOX] and GFAP.
* STAT1/STAT3 changes state to STAT1/STAT3.
* STAT1/STAT3 induces expression of CISH, SOCS1 group, BCL2, BCL2L1, MCL1/113932555 [MCL1]/118356016 [MCL1], PIM1, MYC, CCND1/CCND2/CCND3, CDKN1A, AOX1/113919964 [AOX]/113920864 [AOX] and GFAP.
* PTPN2/113912402 [PTPN2] inhibits JAK1/JAK3, JAK2, the complex of JAK1/JAK2 + TYK2, the complex of JAK1/JAK3 + TYK2, the complex of JAK2 + TYK2, the complex of JAK1 + TYK2 and JAK1/JAK2 by dephosphorylation.
* PTPN6 inhibits JAK1/JAK3, JAK2, the complex of JAK1/JAK2 + TYK2, the complex of JAK1/JAK3 + TYK2, the complex of JAK2 + TYK2, the complex of JAK1 + TYK2 and JAK1/JAK2 by dephosphorylation.
* STAM2/STAM activates JAK1/JAK3, JAK2, the complex of JAK1/JAK2 + TYK2, the complex of JAK1/JAK3 + TYK2, the complex of JAK2 + TYK2, the complex of JAK1 + TYK2 and JAK1/JAK2.
* IL5/CSF2/113928606 [IL3] activates the complex of JAK2 + IL3RA group (IL3RA, IL5RA, CSF2RB, 113930172 [CSF2RA]).
* The complex of JAK2 + IL3RA group activates STAT5B/113939059 [STAT5A] by phosphorylation.
* IL6 group (IL6, IL11, IL13, IL27, IL31, OSM, LIF, CNTF, CTF1, CLCF1, 113933101 [CTF2]) activates the complex of JAK1/JAK2 + IL4R group (IL4R, IL6R, IL6ST, IL11RA, IL13RA1, IL13RA2, IL27RA, IL31RA, OSMR, LIFR, CNTFR) + TYK2.
* The complex of JAK1/JAK2 + IL4R group + TYK2 activates STAT1/STAT3/STAT6 by phosphorylation.
* IL10 group (IL10, IL19, IL22, IL20, IL24, IL26) activates the complex of IL10RA group (IL10RA, IL10RB, IL20RA, IL20RB, IL22RA1, IL22RA2) + JAK1/JAK3 + TYK2.
* The complex of IL10RA group + JAK1/JAK3 + TYK2 activates STAT3 by phosphorylation.
* PTPN2/113912402 [PTPN2] inhibits STAT1 group, STAT5B/113939059 [STAT5A], STAT1/STAT3/STAT6, STAT3, STAT3/STAT4, STAT3/STAT5B/113939059 [STAT5A], STAT1/STAT2 and STAT1/STAT3 by dephosphorylation.
* PIAS1 group (PIAS1, PIAS2, PIAS3, PIAS4) inhibits STAT1 group, STAT5B/113939059 [STAT5A], STAT1/STAT3/STAT6, STAT3, STAT3/STAT4, STAT3/STAT5B/113939059 [STAT5A], STAT1/STAT2 and STAT1/STAT3.
* IL12A/IL12B/IL23A activates the complex of JAK2 + IL12RB1/IL12RB2/IL23R + TYK2.
* The complex of JAK2 + IL12RB1/IL12RB2/IL23R + TYK2 activates STAT3/STAT4 by phosphorylation.
* EPO group (EPO, PRL, THPO, CSF3, LEP, 113939655 [GH]) activates the complex of JAK2 + EPOR group (EPOR, GHR, PRLR, MPL, CSF3R, LEPR).
* The complex of JAK2 + EPOR group activates STAT3/STAT5B/113939059 [STAT5A] by phosphorylation.
* IFNB1 group (IFNB1, IFNE, IFNK, 113912225 [IFNA], 113934655 [IFNA], 113934667 [IFNA], 113934678 [IFNA], 113934682 [IFNA], 113934985 [IFNA], 113936556 [IFNL1], 113936478 [IFNL2_3]) activates the complex of JAK1 + IFNAR1 group (IFNAR1, IFNAR2, IFNLR1, IL10RB) + TYK2.
* The complex of JAK1 + IFNAR1 group + TYK2 activates STAT1/STAT2 by phosphorylation.
* EP300/CREBBP activates STAT1 group, STAT5B/113939059 [STAT5A], STAT1/STAT3/STAT6, STAT3, STAT3/STAT4, STAT3/STAT5B/113939059 [STAT5A], STAT1/STAT2 and STAT1/STAT3.
* FHL1 ubiquitinates STAT1 group, STAT5B/113939059 [STAT5A], STAT1/STAT3/STAT6, STAT3, STAT3/STAT4, STAT3/STAT5B/113939059 [STAT5A], STAT1/STAT2 and STAT1/STAT3.
* IFNG activates the complex of JAK1/JAK2 + IFNGR1/IFNGR2.
* The complex of JAK1/JAK2 + IFNGR1/IFNGR2 activates STAT1/STAT3 by phosphorylation.
* EGF/PDGFA/PDGFB activates the complex of JAK1/JAK2 + EGFR/PDGFRA/PDGFRB.
* The complex of JAK1/JAK2 + EGFR/PDGFRA/PDGFRB activates STAT1/STAT3 by phosphorylation.
* IRF9 binds STAT1/STAT2.
* The complex of GRB2 + PTPN11/113934090 [PTPN11] activates SOS2/SOS1.
* SOS2/SOS1 activates HRAS.
* HRAS activates RAF1.

[Genes]
* AOX1 (113919830): aldehyde oxidase isoform X1 [K00157; EC 1.2.3.1]
* 113919964: LOW QUALITY PROTEIN: aldehyde oxidase 2-like [K00157; EC 1.2.3.1]
* 113920864: aldehyde oxidase 4-like isoform X1 [K00157; EC 1.2.3.1]
* PIK3CB (113917022): phosphatidylinositol 4,5-bisphosphate 3-kinase catalytic subunit beta isoform isoform X1 [K00922; EC 2.7.1.153]
* PIK3CA (113918898): phosphatidylinositol 4,5-bisphosphate 3-kinase catalytic subunit alpha isoform [K00922; EC 2.7.1.153]
* PIK3CD (113924761): phosphatidylinositol 4,5-bisphosphate 3-kinase catalytic subunit delta isoform isoform X1 [K00922; EC 2.7.1.153]
* BCL2 (113912489): apoptosis regulator Bcl-2 isoform X1 [K02161]
* MCL1 (113931774): induced myeloid leukemia cell differentiation protein Mcl-1 [K02539]
* 113932555: myeloid leukemia cell differntiation protein MCL-1 [K02539]
* 118356016: myeloid leukemia cell differntiation protein MCL-1 [K02539]
* PIK3R3 (113911688): phosphatidylinositol 3-kinase regulatory subunit gamma isoform X1 [K02649]
* PIK3R2 (113917179): phosphatidylinositol 3-kinase regulatory subunit beta [K02649]
* PIK3R1 (113928897): phosphatidylinositol 3-kinase regulatory subunit alpha isoform X1 [K02649]
* HRAS (113914876): GTPase HRas isoform X1 [K02833]
* SOS2 (113908972): son of sevenless homolog 2 isoform X1 [K03099]
* SOS1 (113937127): son of sevenless homolog 1 isoform X1 [K03099]
* EGF (113925832): pro-epidermal growth factor isoform X1 [K04357]
* PDGFA (113933137): platelet-derived growth factor subunit A isoform X1 [K04359]
* EGFR (113911010): epidermal growth factor receptor isoform X1 [K04361; EC 2.7.10.1]
* PDGFRA (113925340): platelet-derived growth factor receptor alpha [K04363; EC 2.7.10.1]
* GRB2 (113939579): growth factor receptor-bound protein 2 isoform X1 [K04364]
* RAF1 (113916244): RAF proto-oncogene serine/threonine-protein kinase isoform X1 [K04366; EC 2.7.11.1]
* MYC (113911568): myc proto-oncogene protein isoform X1 [K04377]
* JAK2 (113934060): tyrosine-protein kinase JAK2 isoform X1 [K04447; EC 2.7.10.2]
* AKT1 (113910017): RAC-alpha serine/threonine-protein kinase isoform X1 [K04456; EC 2.7.11.1]
* AKT3 (113932035): RAC-gamma serine/threonine-protein kinase isoform X1 [K04456; EC 2.7.11.1]
* AKT2 (113935537): RAC-beta serine/threonine-protein kinase isoform X1 [K04456; EC 2.7.11.1]
* EP300 (113921697): histone acetyltransferase p300 isoform X1 [K04498; EC 2.3.1.48]
* CREBBP (113931903): CREB-binding protein isoform X1 [K04498; EC 2.3.1.48]
* CCND1 (113914083): G1/S-specific cyclin-D1 [K04503]
* BCL2L1 (113936987): bcl-2-like protein 1 [K04570]
* IFNG (113922097): interferon gamma isoform X1 [K04687]
* STAT3 (113939486): signal transducer and activator of transcription 3 isoform X1 [K04692]
* IRF9 (113910424): interferon regulatory factor 9 isoform X1 [K04693]
* SOCS1 (113932751): suppressor of cytokine signaling 1 [K04694]
* SOCS2 (113922515): suppressor of cytokine signaling 2 [K04695]
* SOCS3 (113939748): suppressor of cytokine signaling 3 [K04696]
* SOCS4 (113909623): suppressor of cytokine signaling 4 [K04697]
* SOCS5 (113937114): suppressor of cytokine signaling 5 [K04698]
* SOCS6 (113913297): suppressor of cytokine signaling 6 [K04699]
* SOCS7 (113939561): suppressor of cytokine signaling 7 isoform X1 [K04699]
* CISH (113918702): cytokine-inducible SH2-containing protein isoform X1 [K04701]
* PIM1 (113927583): serine/threonine-protein kinase pim-1 [K04702; EC 2.7.11.1]
* STAM2 (113919907): signal transducing adaptor molecule [K04705]
* STAM (113922893): signal transducing adaptor molecule [K04705]
* PIAS1 (113908947): E3 SUMO-protein ligase PIAS1 isoform X1 [K04706; EC 2.3.2.-]
* 113928606: interleukin 3 [K04736]
* IL3RA (113931469): interleukin-3 receptor subunit alpha isoform X1 [K04737]
* CSF2RB (113921928): cytokine receptor common subunit beta [K04738]
* IL6R (113932706): interleukin-6 receptor subunit alpha isoform X1 [K05055]
* IL11RA (113934755): interleukin 11 receptor alpha [K05056]
* OSMR (113928720): oncostatin-M-specific receptor subunit beta isoform X1 [K05057]
* LIFR (113929464): leukemia inhibitory factor receptor [K05058]
* CNTFR (113934788): ciliary neurotrophic factor receptor [K05059]
* IL6ST (113929940): interleukin 6 signal transducer [K05060]
* CSF3R (113916632): granulocyte colony-stimulating factor receptor isoform X1 [K05061]
* LEPR (113914272): leptin receptor isoform X1 [K05062]
* IL12RB1 (113918270): interleukin 12 receptor beta-1 [K05063]
* IL12RB2 (113927979): interleukin 12 receptor beta-2 [K05064]
* IL23R (113913593): interleukin 23 receptor [K05065]
* 113930172: granulocyte-macrophage colony-stimulating factor receptor subunit alpha-like [K05066]
* IL5RA (113918101): interleukin 5 receptor alpha [K05067]
* IL2RA (113922120): interleukin-2 receptor subunit alpha isoform X1 [K05068]
* IL2RB (113923121): interleukin-2 receptor subunit beta isoform X1 [K05069]
* IL2RG (113930805): cytokine receptor common subunit gamma [K05070]
* IL4R (113932298): interleukin-4 receptor subunit alpha isoform X1 [K05071]
* IL7R (113929577): interleukin-7 receptor subunit alpha isoform X1 [K05072]
* IL9R (113933212): interleukin 9 receptor [K05073]
* IL15RA (113921366): interleukin 15 receptor alpha [K05074]
* IL21R (113931780): interleukin 21 receptor [K05075]
* IL13RA1 (113930591): interleukin 13 receptor alpha-1 [K05076]
* IL13RA2 (113930911): interleukin 13 receptor alpha-2 [K05077]
* CRLF2 (113931197): thymic stromal-derived lymphopoietin receptor [K05078]
* EPOR (113917683): erythropoietin receptor isoform X1 [K05079]
* GHR (113928812): growth hormone receptor isoform X1 [K05080]
* PRLR (113929136): prolactin receptor [K05081]
* MPL (113933643): thrombopoietin receptor [K05082]
* PDGFRB (113929051): platelet-derived growth factor receptor beta isoform X1 [K05089; EC 2.7.10.1]
* IFNAR1 (113918089): interferon alpha/beta receptor 1 isoform X1 [K05130]
* IFNAR2 (113916429): interferon alpha/beta receptor 2 isoform X1 [K05131]
* IFNGR1 (113927325): LOW QUALITY PROTEIN: interferon gamma receptor 1 [K05132]
* IFNGR2 (113918583): interferon gamma receptor 2 [K05133]
* IL10RA (113914150): interleukin-10 receptor subunit alpha isoform X1 [K05134]
* IL10RB (113918090): interleukin-10 receptor subunit beta [K05135]
* IL20RA (113926194): interleukin 20 receptor alpha [K05136]
* IL20RB (113916889): interleukin 20 receptor beta [K05137]
* IL22RA1 (113911940): interleukin 22 receptor alpha 1 [K05138]
* IL22RA2 (113926195): interleukin 22 receptor alpha 2 [K05139]
* IFNLR1 (113912200): interferon lambda receptor 1 [K05140]
* IL6 (113911910): interleukin-6 [K05405]
* IL12A (113916510): interleukin-12 subunit alpha isoform X1 [K05406]
* 113912225: interferon alpha [K05414]
* 113934655: interferon alpha [K05414]
* 113934667: interferon alpha [K05414]
* 113934678: interferon alpha [K05414]
* 113934682: interferon alpha [K05414]
* 113934985: interferon alpha [K05414]
* IFNB1 (113934419): interferon beta [K05415]
* IL11 (113935878): interleukin 11 [K05417]
* OSM (113912855): oncostatin-M [K05418]
* LIF (113913249): leukemia inhibitory factor [K05419]
* CNTF (113915170): ciliary neurotrophic factor [K05420]
* CLCF1 (113913843): cardiotrophin-like cytokine factor 1 [K05421]
* CTF1 (113933100): cardiotrophin 1 [K05422]
* CSF3 (113939650): granulocyte colony-stimulating factor isoform X1 [K05423]
* LEP (113911436): leptin [K05424]
* IL12B (113929340): interleukin-12 subunit beta [K05425]
* IL23A (113922227): interleukin 23 subunit alpha [K05426]
* CSF2 (113929387): granulocyte-macrophage colony-stimulating factor [K05427]
* IL5 (113929951): interleukin 5 [K05428]
* IL2 (113925933): interleukin-2 [K05429]
* IL4 (113929402): interleukin-4 [K05430]
* IL7 (113933467): interleukin-7 isoform X1 [K05431]
* IL9 (113929956): interleukin 9 [K05432]
* IL15 (113925798): interleukin 15 [K05433]
* IL21 (113925935): interleukin 21 [K05434]
* IL13 (113928605): interleukin 13 [K05435]
* TSLP (113928518): thymic stromal lymphopoietin [K05436]
* EPO (113933601): erythropoietin [K05437]
* 113939655: growth hormone [K05438]
* PRL (113927678): prolactin isoform X1 [K05439]
* IFNK (113934672): interferon kappa [K05441]
* IFNE (113934677): interferon epsilon [K05442]
* IL10 (113933458): interleukin-10 [K05443]
* IL19 (113933459): interleukin 19 [K05444]
* IL22 (113923146): interleukin 22 [K05445]
* IL26 (113921330): interleukin 26 [K05446]
* 113936556: interferon lambda-1-like isoform X1 [K05447]
* GFAP (113907962): glial fibrillary acidic protein [K05640]
* PTPN6 (113923028): LOW QUALITY PROTEIN: tyrosine-protein phosphatase non-receptor type 6 [K05697; EC 3.1.3.48]
* CDKN1A (113927327): cyclin-dependent kinase inhibitor 1 [K06625]
* THPO (113916931): thrombopoietin [K06854]
* MTOR (113929550): serine/threonine-protein kinase mTOR isoform X1 [K07203; EC 2.7.11.1]
* PTPN11 (113912429): tyrosine-protein phosphatase non-receptor type 11 isoform X1 [K07293; EC 3.1.3.48]
* 113934090: LOW QUALITY PROTEIN: tyrosine-protein phosphatase non-receptor type 11-like [K07293; EC 3.1.3.48]
* CCND2 (113921399): G1/S-specific cyclin-D2 [K10151]
* CCND3 (113926716): G1/S-specific cyclin-D3 isoform X1 [K10152]
* JAK1 (113908976): tyrosine-protein kinase JAK1 [K11217; EC 2.7.10.2]
* JAK3 (113918596): tyrosine-protein kinase JAK3 isoform X1 [K11218; EC 2.7.10.2]
* TYK2 (113916105): non-receptor tyrosine-protein kinase TYK2 isoform X1 [K11219; EC 2.7.10.2]
* STAT1 (113919574): signal transducer and activator of transcription 1-alpha/beta [K11220]
* STAT2 (113922098): signal transducer and activator of transcription 2 isoform X1 [K11221]
* STAT4 (113920911): signal transducer and activator of transcription 4 [K11222]
* 113939059: signal transducer and activator of transcription 5A [K11223]
* STAT5B (113939349): signal transducer and activator of transcription 5B [K11224]
* STAT6 (113922017): signal transducer and activator of transcription 6 [K11225]
* FHL1 (113930701): four and a half LIM domains protein 1 [K14365]
* PIAS2 (113912287): E3 SUMO-protein ligase PIAS2 isoform X1 [K16063; EC 2.3.2.-]
* PIAS3 (113932464): E3 SUMO-protein ligase PIAS3 isoform X1 [K16064; EC 2.3.2.-]
* PIAS4 (113916489): E3 SUMO-protein ligase PIAS4 isoform X1 [K16065; EC 2.3.2.27]
* PDGFB (113922743): platelet-derived growth factor subunit B isoform X1 [K17386]
* PTPN2 (113912326): tyrosine-protein phosphatase non-receptor type 2 isoform X1 [K18026; EC 3.1.3.48]
* 113912402: tyrosine-protein phosphatase non-receptor type 2-like [K18026; EC 3.1.3.48]
* IL27RA (113916872): interleukin 27 receptor alpha [K19598]
* IL27 (113933284): interleukin 27 subunit alpha [K22629]
* IL31RA (113928557): interleukin 31 receptor subunit alpha [K22630]
* IL31 (113913027): interleukin 31 [K22631]
* IL20 (113931776): interleukin 20 [K22667]
* IL24 (113933456): interleukin 24 [K22668]
* 113936478: interferon lambda 2/3 [K22669]
* 113933101: cardiotrophin 2 [K24382]
